L-arabinose degradation via L-ribulose in Actinoplanes awajinensis subsp. mycoplanecinus

Class: Carbohydrate degradation. Proteins placed by automatic annotation (unreviewed entries).

Sub-pathway: D-xylulose 5-phosphate from L-arabinose (bacterial route)
Step 1 of 3: L-arabinose isomerase (EC 5.3.1.4). Genes: araA (ADL15_11400, A0A0X3V0C7), araA (ADL15_30230, A0A101JLF6)
  beta-L-arabinopyranose = L-ribulose [RHEA:14821]
